One subsystem of EMBL GEMs Shewanella psychrophila WP2, a genome-scale metabolic model of Shewanella psychrophila WP2: 6 reactions and 6 genes.
The model file names no subsystems; reactions are grouped by the subsystem or pathway that their identifiers have in BiGG, VMH, KEGG or MetaCyc, so a group may be only a fragment of its pathway.

- H+ + NADPH + O2 + Palmitoyl-CoA (n-C16:0CoA) => 2 H2O + Hexadecenoyl-CoA (n-C16:1CoA) + NADP+ in the cytosol. Palmitoyl CoA desaturase  n C160CoA   n C161CoA (EC 1.14.19.1), encoded by WP_077755282.1.
- H+ + NADPH + O2 + Stearoyl-CoA (n-C18:0CoA) => 2 H2O + NADP+ + Octadecenoyl-CoA (n-C18:1CoA) in the cytosol. Stearoyl CoA desaturase  n C180CoA   n C181CoA (EC 1.14.19.1), encoded by WP_077755282.1.
- ATP + 7 CoA + 6 FAD + 6 H2O + 6 NAD+ + Tetradecanoate (n-C14:0) => 7 Acetyl-CoA + AMP + 6 FADH2 + 6 H+ + 6 NADH + Diphosphate in the cytosol. Fatty acid oxidation (tetradecanoate), encoded by WP_077750647.1 and WP_077750648.1 and WP_077751694.1 and WP_077751770.1.
- ATP + 8 CoA + 7 FAD + 7 H2O + Hexadecanoate (n-C16:0) + 7 NAD+ => 8 Acetyl-CoA + AMP + 7 FADH2 + 7 H+ + 7 NADH + Diphosphate in the cytosol. Fatty acid oxidation (n-C16:0), encoded by WP_077750647.1 and WP_077750648.1 and WP_077751694.1 and WP_077751770.1.
- ATP + 9 CoA + 8 FAD + 8 H2O + 8 NAD+ + Octadecanoate (n-C18:0) => 9 Acetyl-CoA + AMP + 8 FADH2 + 8 H+ + 8 NADH + Diphosphate in the cytosol. Fatty acid oxidation (octadecanoate), encoded by WP_077750647.1 and WP_077750648.1 and WP_077751694.1 and WP_077751770.1.
- H2O + Phosphatidyl 1D myo inositol => 1,2-Diacyl-sn-glycerol (dihexadecanoyl, n-C16:0) + H+ + 1D-myo-Inositol 1-phosphate in the cytosol. PLCD, encoded by WP_077754329.1.

Subsystem: Fatty Acid Metabolism